KBase model GCF_000092305.1: Peptidoglycan biosynthesis
Organism: Methanocaldococcus infernus ME
6 reactions and 3 genes.
The model file names no subsystems; reactions are grouped by the subsystem or pathway that their identifiers have in BiGG, VMH, KEGG or MetaCyc, so a group may be only a fragment of its pathway.

1. Undecaprenyl-diphospho-N-acetylmuramoyl-(N-acetylglucosamine)-L-alanyl-gamma-D-glutamyl-L-lysyl-D-alanyl-D-alanine:ammonia ligase (ADP-forming), EC 6.3.5.-
   ATP + NH3 + Undecaprenyl-diphospho-N-acetylmuramoyl-(N-acetylglucosamine)-L-alanyl-gamma-D-glutamyl-L-lysyl-D-alanyl-D-alanine → ADP + Phosphate + H+ + Undecaprenyl-diphospho-N-acetylmuramoyl-(N-acetylglucosamine)-L-alanyl-D-isoglutaminyl-L-lysyl-D-alanyl-D-alanine  (cytosol)
   Genes: glnA

2. Undecaprenyl-diphosphate phosphohydrolase, EC 3.6.1.27
   H2O + Bactoprenyl diphosphate → Phosphate + 2 H+ + Undecaprenylphosphate  (cytosol)
   Genes: uppP

3. UDPMurAc(oyl-L-Ala-D-gamma-Glu-L-Lys-D-Ala-D-Ala):undecaprenyl-phosphate phospho-N-acetylmuramoyl-pentapeptide-transferase, EC 2.7.8.13
   Undecaprenylphosphate + UDPMurAc(oyl-L-Ala-D-gamma-Glu-L-Lys-D-Ala-D-Ala) ⇌ UMP + MurAc(oyl-L-Ala-D-gamma-Glu-L-Lys-D-Ala-D-Ala)-diphospho- undecaprenol  (cytosol)
   Genes: METIN_RS03185

4. UDP-N-acetylmuramoyl-L-alanyl-gamma-D-glutamyl-meso-2,6-diaminopimeloyl-D-alanyl-D-alanine:undecaprenyl-phosphate phospho-N-acetylmuramoyl-pentapeptide-transferase, EC 2.7.8.13
   Undecaprenylphosphate + UDP-N-acetylmuramoyl-L-alanyl-D-glutamyl-6-carboxy-L-lysyl-D-alanyl- D-alanine ⇌ UMP + Undecaprenyl-diphospho-N-acetylmuramoyl-L-alanyl-D-glutamyl-meso-2-6-diaminopimeloyl-D-alanyl-D-alanine  (cytosol)
   Genes: METIN_RS03185

5. UDP-N-acetyl-D-glucosamine:undecaprenyl-diphospho-N-acetylmuramoyl-L-alanyl-gamma-D-glutamyl-meso-2,6-diaminopimeloyl-D-alanyl-D-alanine 4-beta-N-acetylglucosaminlytransferase, EC 2.4.1.227
   UDP-N-acetylglucosamine + Undecaprenyl-diphospho-N-acetylmuramoyl-L-alanyl-D-glutamyl-meso-2-6-diaminopimeloyl-D-alanyl-D-alanine → UDP + Undecaprenyl-diphospho-N-acetylmuramoyl--N-acetylglucosamine-L-ala-D-glu-meso-2-6-diaminopimeloyl-D-ala-D-ala  (cytosol)

6. Undecaprenyl-diphospho-N-acetylmuramoyl-(N-acetylglucosamine)-, EC 6.3.1.2
   ATP + NH3 + Undecaprenyl-diphospho-N-acetylmuramoyl--N-acetylglucosamine-L-ala-D-glu-meso-2-6-diaminopimeloyl-D-ala-D-ala → ADP + Phosphate + H+ + Undecaprenyl-diphospho-N-acetylmuramoyl-(N-acetylglucosamine)-L-alanyl-D-glutaminyl-meso-2,6-diaminopimeloyl-D-alanyl-D-alanine  (cytosol)
   Genes: glnA